Organism: Corallococcus aberystwythensis. Proteins placed by automatic annotation (unreviewed entries).

Sub-pathway: IMP from 5-formamido-1-(5-phospho-D-ribosyl)imidazole-4-carboxamide
Step 1 of 1: IMP cyclohydrolase (EC 3.5.4.10); phosphoribosylaminoimidazolecarboxamide formyltransferase (EC 2.1.2.3). Genes: purH (D7W81_22580, A0A3A8Q5H7)
  IMP + H2O = 5-formamido-1-(5-phospho-D-ribosyl)imidazole-4-carboxamide [RHEA:18445]
  (6R)-10-formyltetrahydrofolate + 5-amino-1-(5-phospho-beta-D-ribosyl)imidazole-4-carboxamide = 5-formamido-1-(5-phospho-D-ribosyl)imidazole-4-carboxamide + (6S)-5,6,7,8-tetrahydrofolate [RHEA:22192]

Sub-pathway: N(1)-(5-phospho-D-ribosyl)glycinamide from 5-phospho-alpha-D-ribose 1-diphosphate
Step 1 of 2: amidophosphoribosyltransferase (EC 2.4.2.14). Genes: purF (D7W81_28895, A0A3A8PUE9)
  5-phospho-beta-D-ribosylamine + L-glutamate + diphosphate = 5-phospho-alpha-D-ribose 1-diphosphate + L-glutamine + H2O [RHEA:14905]
Step 2 of 2: phosphoribosylamine--glycine ligase (EC 6.3.4.13). Genes: purD (D7W81_22570, A0A3A8Q2B5)
  5-phospho-beta-D-ribosylamine + glycine + ATP = N(1)-(5-phospho-beta-D-ribosyl)glycinamide + ADP + phosphate + H(+) [RHEA:17453]

Sub-pathway: N(2)-formyl-N(1)-(5-phospho-D-ribosyl)glycinamide from N(1)-(5-phospho-D-ribosyl)glycinamide (10-formyl THF route)
Step 1 of 1: phosphoribosylglycinamide formyltransferase 1 (EC 2.1.2.2). Genes: purN (D7W81_38320, A0A3A8PL33)
  N(1)-(5-phospho-beta-D-ribosyl)glycinamide + (6R)-10-formyltetrahydrofolate = N(2)-formyl-N(1)-(5-phospho-beta-D-ribosyl)glycinamide + (6S)-5,6,7,8-tetrahydrofolate + H(+) [RHEA:15053]

Sub-pathway: 5-amino-1-(5-phospho-D-ribosyl)imidazole from N(2)-formyl-N(1)-(5-phospho-D-ribosyl)glycinamide
Step 1 of 2: phosphoribosylformylglycinamidine synthase (EC 6.3.5.3). Genes: purL (D7W81_33045, A0A3A8PK53)
  N(2)-formyl-N(1)-(5-phospho-beta-D-ribosyl)glycinamide + L-glutamine + ATP + H2O = 2-formamido-N(1)-(5-O-phospho-beta-D-ribosyl)acetamidine + L-glutamate + ADP + phosphate + H(+) [RHEA:17129]
Step 2 of 2: phosphoribosylformylglycinamidine cyclo-ligase (EC 6.3.3.1). Genes: D7W81_38325 (A0A3A8PD60)
  2-formamido-N(1)-(5-O-phospho-beta-D-ribosyl)acetamidine + ATP = 5-amino-1-(5-phospho-beta-D-ribosyl)imidazole + ADP + phosphate + H(+) [RHEA:23032]

Sub-pathway: 5-amino-1-(5-phospho-D-ribosyl)imidazole-4-carboxylate from 5-amino-1-(5-phospho-D-ribosyl)imidazole (N5-CAIR route)
Step 1 of 2: 5-(carboxyamino)imidazole ribonucleotide synthase (EC 6.3.4.18). Genes: purK (D7W81_20120, A0A3A8QK83)
  5-amino-1-(5-phospho-beta-D-ribosyl)imidazole + hydrogencarbonate + ATP = 5-carboxyamino-1-(5-phospho-D-ribosyl)imidazole + ADP + phosphate + 2 H(+) [RHEA:19317]
Step 2 of 2: 5-(carboxyamino)imidazole ribonucleotide mutase (EC 5.4.99.18). Genes: purE (D7W81_20125, A0A3A8Q7U6)
  5-carboxyamino-1-(5-phospho-D-ribosyl)imidazole + H(+) = 5-amino-1-(5-phospho-D-ribosyl)imidazole-4-carboxylate [RHEA:13193]

Sub-pathway: 5-amino-1-(5-phospho-D-ribosyl)imidazole-4-carboxamide from 5-amino-1-(5-phospho-D-ribosyl)imidazole-4-carboxylate
Step 1 of 2: phosphoribosylaminoimidazolesuccinocarboxamide synthase (EC 6.3.2.6). Genes: purC (D7W81_27865, A0A3A8Q768)
  5-amino-1-(5-phospho-D-ribosyl)imidazole-4-carboxylate + L-aspartate + ATP = (2S)-2-[5-amino-1-(5-phospho-beta-D-ribosyl)imidazole-4-carboxamido]succinate + ADP + phosphate + 2 H(+) [RHEA:22628]
Step 2 of 2: adenylosuccinate lyase (EC 4.3.2.2). Genes: D7W81_27860 (A0A3A8PRX2)
  N(6)-(1,2-dicarboxyethyl)-AMP = fumarate + AMP [RHEA:16853]
  (2S)-2-[5-amino-1-(5-phospho-beta-D-ribosyl)imidazole-4-carboxamido]succinate = 5-amino-1-(5-phospho-beta-D-ribosyl)imidazole-4-carboxamide + fumarate [RHEA:23920]

Sub-pathway: formate from 10-formyl-5,6,7,8-tetrahydrofolate
Step 1 of 1: formyltetrahydrofolate deformylase (EC 3.5.1.10). Genes: purU (D7W81_05535, A0A3A8QXU0)
  (6R)-10-formyltetrahydrofolate + H2O = (6S)-5,6,7,8-tetrahydrofolate + formate + H(+) [RHEA:19833]

Pathway: IMP biosynthesis via de novo pathway (purine metabolism) in Corallococcus aberystwythensis.
